Organism: Triticum turgidum
Source: MapMan bin assignment (PLAZA 5.0)

Genes assigned to this bin (3):
- TRITD2Av1G008260
- TRITD2Bv1G011560
- TRITD6Av1G010550

MapMan bin: Solute transport > carrier-mediated transport > MFS superfamily > N-acetylglucosamine transporter (NGT)
Identifier: 24.2.2.11
Parent bin: Solute transport > carrier-mediated transport > MFS superfamily
